DTTP biosynthesis in Flavobacterium commune

Class: Pyrimidine metabolism. Proteins placed by automatic annotation (unreviewed entries).

Member: thymidylate synthase (EC 2.1.1.45). Genes: thyA (BIW12_10560, A0A1D9PB84)
  dUMP + (6R)-5,10-methylene-5,6,7,8-tetrahydrofolate = 7,8-dihydrofolate + dTMP [RHEA:12104]
